guanosine deoxyribonucleotides de novo biosynthesis I

Organism: Coccomyxa subellipsoidea C-169
Source: CsubellipsoideaCyc 1.0 (computationally predicted pathway/genome database)

Identifier: PWY-7226
Pathway class: Guanosine Deoxyribonucleotide De Novo Biosynthesis
Part of: superpathway of purine nucleotides de novo biosynthesis I
Evidence: computational

Summary:
Once the ribonucleoside GDP is formed (see guanosine ribonucleotides de novo biosynthesis), it can be reduced to the deoxy form dGDP by the enzyme ribonucleoside diphosphate reductase. This enzyme can only accept ribonucleoside diphosphates, and are inacative with the mono- or triphosphate forms.

dGDP is phosphorylated to the DNA precursor dGTP by the broad-substrate range nucleoside diphosphate kinase.

This pathway is universal, and is found in archaea, bacteria, plants, fungi and animals.

Steps:
1. GDP + a reduced thioredoxin => dGDP + an oxidized thioredoxin + H2O (EC 1.17.4.1; GDPREDUCT-RXN)
   no enzyme is linked to this step in the database
2. dGDP + ATP => dGTP + ADP (EC 2.7.4.6; DGDPKIN-RXN)
   no enzyme is linked to this step in the database

Genes (2): 25723, 33687
